Cell wall organisation > cutin and suberin > cuticular lipid formation
Tarenaya hassleriana, MapMan bin assignment (PLAZA 5.0)

Identifier: 21.9.1
Parent bin: Cell wall organisation > cutin and suberin
Child terms with annotated genes: Cell wall organisation > cutin and suberin > cuticular lipid formation > fatty acyl omega-hydroxylase (CYP86A) (6); Cell wall organisation > cutin and suberin > cuticular lipid formation > fatty acyl in-chain hydroxylase (1); Cell wall organisation > cutin and suberin > cuticular lipid formation > very-long-chain fatty acyl omega-hydroxylase (CYP86B) (1); Cell wall organisation > cutin and suberin > cuticular lipid formation > omega-hydroxy fatty acyl dehydrogenase (1); Cell wall organisation > cutin and suberin > cuticular lipid formation > monoacylglyceryl ester monomer biosynthesis (5); Cell wall organisation > cutin and suberin > cuticular lipid formation > acyl-reduction pathway (11); Cell wall organisation > cutin and suberin > cuticular lipid formation > alkane-forming pathway (18)

Cell wall organisation > cutin and suberin > cuticular lipid formation > fatty acyl omega-hydroxylase (CYP86A) (6):
THA.LOC104799404, THA.LOC104801403, THA.LOC104809382, THA.LOC104814908, THA.LOC104817295, THA.LOC104825844

Cell wall organisation > cutin and suberin > cuticular lipid formation > fatty acyl in-chain hydroxylase (1):
- THA.LOC104823189

Cell wall organisation > cutin and suberin > cuticular lipid formation > very-long-chain fatty acyl omega-hydroxylase (CYP86B) (1):
- THA.LOC104800878

Cell wall organisation > cutin and suberin > cuticular lipid formation > omega-hydroxy fatty acyl dehydrogenase (1):
- THA.LOC104812219

Cell wall organisation > cutin and suberin > cuticular lipid formation > monoacylglyceryl ester monomer biosynthesis (5):
THA.LOC104801404, THA.LOC104806599, THA.LOC104823129, THA.LOC104823385, THA.LOC104826829

Cell wall organisation > cutin and suberin > cuticular lipid formation > acyl-reduction pathway (11):
THA.LOC104811920, THA.LOC104810912, THA.LOC104825144, THA.LOC104821371, THA.LOC104799977, THA.LOC104799976, THA.LOC104810913, THA.LOC104811919, THA.LOC104798894, THA.LOC104799545, THA.LOC104799544

Cell wall organisation > cutin and suberin > cuticular lipid formation > alkane-forming pathway (18):
THA.LOC104798845, THA.LOC104799403, THA.LOC104799950, THA.LOC104801045, THA.LOC104802087, THA.LOC104802674, THA.LOC104808516, THA.LOC104810724, THA.LOC104811824, THA.LOC104813275, THA.LOC104813547, THA.LOC104816103, THA.LOC104817389, THA.LOC104817815, THA.LOC104820801, THA.LOC104821648, THA.LOC104822502, THA.LOC104825161
